A KEGG organism pathway
Organism: Martelella lutilitoris (Prokaryotes > Bacteria > Alphaproteobacteria > Martelella)
The steps and any description are KEGG's general ones. This genome's genes are matched to them by orthology.

Interactions and regulation (reference wiring, genes placed by orthology):
  Orthophosphate is linked to phoR (relation type not given).
  phoR activates phoB/JET14_21185 [phoB] by phosphorylation.
  phoB/JET14_21185 [phoB] induces expression of JET14_16495 [ALP].
  Potassium cation is linked to JET14_16455 [envZ] (relation type not given).
  JET14_16455 [envZ] activates JET14_16450 [ompR] by phosphorylation.
  JET14_07750 [tctE] activates JET14_07755 [tctD] by phosphorylation.
  JET14_07755 [tctD] induces expression of JET14_00560 [tctA] group (JET14_00560 [tctA], JET14_16105 [tctA], JET14_16255 [tctA], JET14_20430 [tctA], JET14_04610 [tctA], JET14_17000 [tctA], JET14_17730 [tctA], JET14_18730 [tctA]), JET14_16260 [tctB] group (JET14_16260 [tctB], JET14_17735 [tctB], JET14_04605 [tctB], JET14_16110 [tctB], JET14_16995 [tctB], JET14_18725 [tctB]) and JET14_04600 [tctC] group (JET14_04600 [tctC], JET14_16990 [tctC], JET14_17740 [tctC], JET14_18720 [tctC]).
  JET14_13830 [glnD] activates JET14_09770 [glnB].
  JET14_09770 [glnB] activates JET14_09495 [glnL].
  JET14_09495 [glnL] activates ntrC by phosphorylation.
  ntrC induces expression of glnA/JET14_07580 [glnA]/JET14_16660 [glnA].
  Nitrogen is linked to JET14_09495 [glnL] and JET14_09505 [ntrY] (relation type not given).
  JET14_09505 [ntrY] activates JET14_09510 [ntrX] by phosphorylation.
  Succinate/(S)-Malate/L-Aspartate is linked to JET14_08170 [dctB] (relation type not given).
  JET14_08170 [dctB] activates JET14_08165 [dctD] by phosphorylation.
  JET14_20470 [chvG] activates JET14_20475 [chvI] by phosphorylation.
  JET14_13045 [divK] activates JET14_12560 [pleC]/JET14_12770 [pleC].
  JET14_13045 [divK] indirectly inhibits JET14_10935 [cckA].
  JET14_10935 [cckA] activates JET14_18365 [chpT] by phosphorylation.
  JET14_18365 [chpT] inhibits JET14_03960 [cpdR]/JET14_02455 [cpdR] by phosphorylation.
  JET14_18365 [chpT] activates JET14_18350 [ctrA] by phosphorylation.
  JET14_12560 [pleC]/JET14_12770 [pleC] activates JET14_13040 [pleD] by phosphorylation.
  JET14_13040 [pleD] is linked to 3',5'-Cyclic diGMP (relation type not given).
  JET14_00690 [regB] activates JET14_00625 [regA] by phosphorylation.
  JET14_00625 [regA] induces expression of JET14_16520 [CYC], petA, JET14_03835 [CYTB], JET14_03840 [CYC1], JET14_08610 [cydA]/JET14_18105 [cydA], cydB and cydX.

Genes:
  phoR (JET14_17950): phosphate regulon sensor histidine kinase PhoR [K07636; EC 2.7.13.3]
  phoB (JET14_17920): phosphate regulon transcriptional regulator PhoB [K07657]
  JET14_21185: winged helix-turn-helix domain-containing protein [K07657]
  JET14_16495: alkaline phosphatase [K01077; EC 3.1.3.1]
  pstS (JET14_09260): phosphate ABC transporter substrate-binding protein PstS [K02040]
  JET14_17945: substrate-binding domain-containing protein [K02040]
  JET14_16455: HAMP domain-containing protein [K07638; EC 2.7.13.3]
  JET14_16450: response regulator [K07659]
  JET14_11185: Do family serine endopeptidase [K04771; EC 3.4.21.107]
  JET14_12790: Do family serine endopeptidase [K04771; EC 3.4.21.107]
  JET14_21045: Do family serine endopeptidase [K04771; EC 3.4.21.107]
  JET14_07750: sensor histidine kinase N-terminal domain-containing protein [K07649; EC 2.7.13.3]
  JET14_07755: response regulator transcription factor [K07774]
  JET14_00560: tripartite tricarboxylate transporter permease [K07793]
  JET14_16105: tripartite tricarboxylate transporter permease [K07793]
  JET14_16255: tripartite tricarboxylate transporter permease [K07793]
  JET14_20430: tripartite tricarboxylate transporter permease [K07793]
  JET14_04610: tripartite tricarboxylate transporter permease [K07793]
  JET14_17000: tripartite tricarboxylate transporter permease [K07793]
  JET14_17730: tripartite tricarboxylate transporter permease [K07793]
  JET14_18730: tripartite tricarboxylate transporter permease [K07793]
  JET14_16260: tripartite tricarboxylate transporter TctB family protein [K07794]
  JET14_17735: tripartite tricarboxylate transporter TctB family protein [K07794]
  JET14_04605: tripartite tricarboxylate transporter TctB family protein [K07794]
  JET14_16110: tripartite tricarboxylate transporter TctB family protein [K07794]
  JET14_16995: tripartite tricarboxylate transporter TctB family protein [K07794]
  JET14_18725: tripartite tricarboxylate transporter TctB family protein [K07794]
  JET14_04600: tripartite tricarboxylate transporter substrate binding protein [K07795]
  JET14_16990: tripartite tricarboxylate transporter substrate binding protein [K07795]
  JET14_17740: tripartite tricarboxylate transporter substrate binding protein [K07795]
  JET14_18720: tripartite tricarboxylate transporter substrate binding protein [K07795]
  JET14_09170: COX15/CtaA family protein [K02259; EC 1.17.99.9]
  dnaA (JET14_15585): chromosomal replication initiator protein DnaA [K02313]
  mprF (JET14_08140): bifunctional lysylphosphatidylglycerol flippase/synthetase MprF [K14205; EC 2.3.2.3]
  JET14_20470: sensor histidine kinase [K14980; EC 2.7.13.3]
  JET14_20475: response regulator transcription factor [K14981]
  JET14_04525: CoA ester lyase [K01644; EC 4.1.3.34]
  JET14_12500: hypothetical protein [K01644; EC 4.1.3.34]
  JET14_03725: UDP-glucose/GDP-mannose dehydrogenase family protein [K00066; EC 1.1.1.132]
  JET14_02650: nitrate reductase subunit alpha [K00370; EC 1.7.5.1, 1.7.99.-]
  narH (JET14_02655): nitrate reductase subunit beta [K00371; EC 1.7.5.1, 1.7.99.-]
  narI (JET14_02665): respiratory nitrate reductase subunit gamma [K00374; EC 1.7.5.1, 1.7.99.-]
  narJ (JET14_02660): nitrate reductase molybdenum cofactor assembly chaperone [K00373]
  JET14_00420: autoinducer binding domain-containing protein [K07782]
  JET14_04095: hypothetical protein [K07782]
  JET14_13830: [protein-PII] uridylyltransferase [K00990; EC 2.7.7.59]
  JET14_09770: P-II family nitrogen regulator [K04751]
  JET14_09495: nitrogen regulation protein NR(II) [K07708; EC 2.7.13.3]
  ntrC (JET14_09500): nitrogen regulation protein NR(I) [K07712]
  JET14_07580: glutamine synthetase [K01915; EC 6.3.1.2]
  glnA (JET14_09765): type I glutamate--ammonia ligase [K01915; EC 6.3.1.2]
  JET14_16660: glutamine synthetase [K01915; EC 6.3.1.2]
  JET14_09505: PAS domain-containing sensor histidine kinase [K13598; EC 2.7.13.3]
  JET14_09510: sigma-54-dependent Fis family transcriptional regulator [K13599]
  JET14_04815: acetyl-CoA C-acetyltransferase [K00626; EC 2.3.1.9]
  JET14_08170: sensor histidine kinase [K10125; EC 2.7.13.3]
  JET14_08165: sigma-54-dependent Fis family transcriptional regulator [K10126]
  rpoN (JET14_13890): RNA polymerase factor sigma-54 [K03092]
  JET14_10510: PAS domain-containing protein [K13924; EC 2.1.1.80, 3.1.1.61]
  JET14_12560: HAMP domain-containing histidine kinase [K07716; EC 2.7.13.3]
  JET14_12770: hypothetical protein [K07716; EC 2.7.13.3]
  JET14_13040: hypothetical protein [K02488; EC 2.7.7.65]
  JET14_13045: response regulator [K11443]
  JET14_10935: response regulator [K13587; EC 2.7.13.3]
  JET14_18365: histidine phosphotransferase [K13588]
  JET14_18350: response regulator transcription factor [K13584]
  JET14_03960: response regulator [K13589]
  JET14_02455: response regulator [K13589]
  JET14_08160: DctP family TRAP transporter solute-binding subunit [K11688]
  JET14_08155: TRAP transporter small permease [K11689]
  JET14_08150: TRAP transporter large permease [K11690]
  JET14_14405: TRAP transporter large permease [K11690]
  JET14_18600: TRAP transporter large permease subunit [K11690]
  JET14_22160: TRAP transporter large permease subunit [K11690]
  JET14_07310: glutaminase [K01425; EC 3.5.1.2]
  JET14_00690: ActS/PrrB/RegB family redox-sensitive histidine kinase [K15011; EC 2.7.13.3]
  JET14_00625: ActR/PrrA/RegA family redox response regulator transcription factor [K15012]
  petA (JET14_03830): ubiquinol-cytochrome c reductase iron-sulfur subunit [K00411; EC 7.1.1.8]
  JET14_03835: cytochrome b N-terminal domain-containing protein [K00412]
  JET14_03840: cytochrome c1 [K00413]
  JET14_16520: cytochrome c family protein [K08738]
  JET14_08610: cytochrome ubiquinol oxidase subunit I [K00425; EC 7.1.1.7]
  JET14_18105: cytochrome ubiquinol oxidase subunit I [K00425; EC 7.1.1.7]
  cydB (JET14_08605): cytochrome d ubiquinol oxidase subunit II [K00426; EC 7.1.1.7]
  cydB (JET14_18110): cytochrome d ubiquinol oxidase subunit II [K00426; EC 7.1.1.7]
  cydX (JET14_18115): cytochrome bd-I oxidase subunit CydX [K00424; EC 7.1.1.7]
  JET14_03645: polysaccharide biosynthesis/export family protein [K01991]
  JET14_17840: low molecular weight phosphotyrosine protein phosphatase [K25307; EC 3.1.3.48]
  wecB (JET14_01985): UDP-N-acetylglucosamine 2-epimerase (non-hydrolyzing) [K01791; EC 5.1.3.14]
  JET14_06595: hypothetical protein [K01051; EC 3.1.1.11]
  JET14_03370: glycoside hydrolase family 5 protein [K01179; EC 3.2.1.4]

Name of this pathway: Two-component system - Martelella lutilitoris
KEGG pathway mlut02020
Class: Environmental Information Processing > Signal transduction
